Pathway: DNA replication - Paenibacillus naphthalenovorans
KEGG pathway pnp03030
Organism: Paenibacillus naphthalenovorans (Prokaryotes > Bacteria > Bacilli > Paenibacillus)
Derived from the reference map by orthology, which does not show that the pathway is active here.
Class: Genetic Information Processing > Replication and repair

A complex network of interacting proteins and enzymes is required for DNA replication. Generally, DNA replication follows a multistep enzymatic pathway. At the DNA replication fork, a DNA helicase (DnaB or MCM complex) precedes the DNA synthetic machinery and unwinds the duplex parental DNA in cooperation with the SSB or RPA. On the leading strand, replication occurs continuously in a 5 to 3 direction, whereas on the lagging strand, DNA replication occurs discontinuously by synthesis and joining of short Okazaki fragments. In prokaryotes, the leading strand replication apparatus consists of a DNA polymerase (pol III core), a sliding clamp (beta), and a clamp loader (gamma delta complex). The DNA primase (DnaG) is needed to form RNA primers. Normally, during replication of the lagging-strand DNA template, an RNA primer is removed either by an RNase H or by the 5 to 3 exonuclease activity of DNA pol I, and the DNA ligase joins the Okazaki fragments. In eukaryotes, three DNA polymerases (alpha, delta, and epsilon) have been identified. DNA primase forms a permanent complex with DNA polymerase alpha. PCNA and RFC function as a clamp and a clamp loader. FEN 1 and RNase H1 remove the RNA from the Okazaki fragments and DNA ligase I joins the DNA.

## Genes
IJ22_06360: subunit epsilon of DNA polymerase III [K02342; EC 2.7.7.7]
IJ22_04700: subunit alpha of DNA polymerase III [K02337; EC 2.7.7.7]
IJ22_17110: subunit alpha of DNA polymerase III [K02337; EC 2.7.7.7]
IJ22_12980: DNA polymerase III PolC [K03763; EC 2.7.7.7]
IJ22_44760: subunit gamma/tau of DNA polymerase III [K02343; EC 2.7.7.7]
IJ22_44920: ATPase [K02341; EC 2.7.7.7]
IJ22_08910: subunit delta of DNA polymerase III [K02340; EC 2.7.7.7]
IJ22_42860: subunit beta of DNA polymerase III [K02338; EC 2.7.7.7]
IJ22_23390: DnaB-like helicase [K02314; EC 5.6.2.3]
IJ22_43150: DNA helicase [K02314; EC 5.6.2.3]
IJ22_09390: DNA primase [K02316; EC 2.7.7.101]
IJ22_43080: single-stranded DNA-binding protein [K03111]
IJ22_39540: ribonuclease H [K03469; EC 3.1.26.4]
IJ22_12380: ribonuclease HII [K03470; EC 3.1.26.4]
IJ22_05000: DNA polymerase I [K02335; EC 2.7.7.7]
IJ22_41120: NAD-dependent DNA ligase LigA [K01972; EC 6.5.1.2]
